Organism: Alkalisalibacterium limincola. Proteins placed by automatic annotation (unreviewed entries).

Member: molybdopterin synthase (EC 2.8.1.12). Genes: FU658_08175 (A0A5C8KR52)
  2 [molybdopterin-synthase sulfur-carrier protein]-C-terminal-Gly-aminoethanethioate + cyclic pyranopterin phosphate + H2O = molybdopterin + 2 [molybdopterin-synthase sulfur-carrier protein]-C-terminal Gly-Gly + 2 H(+) [RHEA:26333]
Member: molybdopterin molybdotransferase (EC 2.10.1.1). Genes: FU658_09075 (A0A5C8KRF6)
  adenylyl-molybdopterin + molybdate = Mo-molybdopterin + AMP + H(+) [RHEA:35047]
Member: GTP 3',8-cyclase (EC 4.1.99.22). Genes: moaA (FU658_08885, A0A5C8KQQ1)
  GTP + AH2 + S-adenosyl-L-methionine = (8S)-3',8-cyclo-7,8-dihydroguanosine 5'-triphosphate + 5'-deoxyadenosine + L-methionine + A + H(+) [RHEA:49576]
Member: cyclic pyranopterin monophosphate synthase (EC 4.6.1.17). Genes: moaC (FU658_02025, A0A5C8KYE2)
  (8S)-3',8-cyclo-7,8-dihydroguanosine 5'-triphosphate = cyclic pyranopterin phosphate + diphosphate [RHEA:49580]
Other members. Genes: moaB (FU658_09015, A0A5C8KQ23)

Pathway: molybdopterin biosynthesis (cofactor biosynthesis) in Alkalisalibacterium limincola.
